Organism: Vibrio genomosp. F10. Proteins placed by automatic annotation (unreviewed entries).

Sub-pathway: (S)-malate from isocitrate
Step 2 of 2: malate synthase (EC 2.3.3.9). Genes: glcB (A6E14_01050, A0A1B9R127)
  glyoxylate + acetyl-CoA + H2O = (S)-malate + CoA + H(+) [RHEA:18181]

Pathway: glyoxylate cycle (carbohydrate metabolism) in Vibrio genomosp. F10.
